Paenibacillus amylolyticus AR002

Carbohydrate-active enzymes of this genome, by CAZy family (locus or protein name [GenBank protein]).
Taxonomy ID: 1451
Lineage: cellular organisms; Bacteria; Bacillati; Bacillota; Bacilli; Caryophanales; Paenibacillaceae; Paenibacillus
Glycoside Hydrolases (GH) in 197 proteins; GlycosylTransferases (GT) in 61 proteins; Polysaccharide Lyases (PL) in 16 proteins; Carbohydrate Esterases (CE) in 21 proteins; Carbohydrate-Binding Modules (CBM) in 78 proteins

GH1 (14): ABXS76_20565 [XCQ17555.1]; ABXS76_18245 (AscB) [XCQ17118.1]; ABXS76_10825 [XCQ21329.1]; ABXS76_02255 [XCQ19777.1]; ABXS76_15910 (AscB) [XCQ16687.1]; ABXS76_18490 [XCQ17166.1]; ABXS76_15970 [XCQ16699.1]; ABXS76_20860 [XCQ22392.1]; ABXS76_29910 [XCQ19285.1]; ABXS76_15285 [XCQ22166.1]; ABXS76_11660 [XCQ22293.1]; ABXS76_07925 [XCQ20810.1]; ABXS76_11655 [XCQ21486.1]; ABXS76_19145 [XCQ17287.1]
GH2 (7): ABXS76_07890 [XCQ20804.1]; ABXS76_23725 [XCQ18149.1]; ABXS76_20070 [XCQ17463.1]; ABXS76_21910 [XCQ17806.1]; ABXS76_27630 [XCQ18868.1]; ABXS76_23350 [XCQ18079.1]; ABXS76_19285 [XCQ17315.1]
GH2+CBM6 (1): ABXS76_29395 [XCQ19194.1]
GH3 (11): ABXS76_01740 (NagZ) [XCQ19718.1]; ABXS76_19300 [XCQ17318.1]; ABXS76_21165 (NagZ) [XCQ17667.1]; ABXS76_02405 [XCQ19805.1]; ABXS76_18975 [XCQ17257.1]; ABXS76_14055 (NagZ) [XCQ21927.1]; ABXS76_25115 (BglX) [XCQ18403.1]; ABXS76_09080 [XCQ22269.1]; ABXS76_29700 [XCQ19252.1]; ABXS76_23555 [XCQ18115.1]; ABXS76_02465 [XCQ19816.1]
GH3+CBM6 (1): ABXS76_05635 [XCQ20393.1]
GH4 (3): ABXS76_28985 [XCQ19121.1]; ABXS76_19130 [XCQ17284.1]; ABXS76_02310 [XCQ19788.1]
GH5 (2): ABXS76_22085 [XCQ17839.1]; ABXS76_20910 [XCQ17620.1]
GH5+CBM13 (1): ABXS76_19470 [XCQ17350.1]
GH5+CBM46 (1): ABXS76_20870 [XCQ17612.1]
GH6+CBM3 (1): ABXS76_29020 [XCQ19127.1]
GH8 (1): ABXS76_19445 [XCQ17346.1]
GH9+CBM3+CBM3 (1): ABXS76_28365 [XCQ22478.1]
GH10 (2): ABXS76_11010 [XCQ21363.1]; ABXS76_04265 [XCQ20140.1]
GH11 (1): ABXS76_19430 [XCQ17343.1]
GH13 (5): ABXS76_18540 [XCQ17175.1]; ABXS76_21560 (TreC) [XCQ17740.1]; ABXS76_05410 [XCQ20350.1]; ABXS76_21575 [XCQ22401.1]; ABXS76_18545 [XCQ17176.1]
GH13+CBM20 (1): ABXS76_29465 [XCQ19207.1]
GH16 (2): ABXS76_17940 [XCQ17063.1]; ABXS76_18915 [XCQ22371.1]
GH18 (4): ABXS76_21965 [XCQ17816.1]; ABXS76_20115 [XCQ17471.1]; ABXS76_08340 [XCQ20893.1]; ABXS76_28280 [XCQ18988.1]
GH18+CBM12 (1): ABXS76_04640 [XCQ20209.1]
GH23 (4): ABXS76_14720 [XCQ22056.1]; ABXS76_24465 [XCQ18280.1]; ABXS76_12760 [XCQ21692.1]; ABXS76_24925 [XCQ18367.1]
GH25 (1): ABXS76_28000 [XCQ18938.1]
GH26 (1): ABXS76_25830 [XCQ18541.1]
GH27 (2): ABXS76_19590 [XCQ17374.1]; ABXS76_30155 [XCQ19329.1]
GH28 (2): ABXS76_01455 [XCQ19665.1]; ABXS76_18320 [XCQ17133.1]
GH29 (5): ABXS76_17540 (fragment) [XCQ16992.1]; ABXS76_28295 [XCQ18991.1]; ABXS76_20495 [XCQ17542.1]; ABXS76_02450 [XCQ19813.1]; ABXS76_02430 [XCQ19809.1]
GH30 (4): ABXS76_20520 [XCQ17546.1]; ABXS76_04275 [XCQ22224.1]; ABXS76_11445 [XCQ21447.1]; ABXS76_29695 [XCQ19251.1]
GH30+CBM13 (1): ABXS76_11465 [XCQ21451.1]
GH30+CBM35 (1): ABXS76_23805 [XCQ18164.1]
GH31 (1): ABXS76_23565 (YicI) [XCQ18117.1]
GH32 (5): ABXS76_11045 [XCQ21369.1]; ABXS76_07715 [XCQ20771.1]; ABXS76_11990 [XCQ21548.1]; ABXS76_18440 [XCQ17156.1]; ABXS76_20885 [XCQ17615.1]
GH35 (3): ABXS76_20915 [XCQ17621.1]; ABXS76_02445 [XCQ19812.1]; ABXS76_11450 [XCQ21448.1]
GH36 (3): ABXS76_27445 [XCQ18833.1]; ABXS76_17915 [XCQ17058.1]; ABXS76_17935 [XCQ17062.1]
GH38 (6): ABXS76_02555 [XCQ19834.1]; ABXS76_09100 [XCQ21017.1]; ABXS76_02400 [XCQ19804.1]; ABXS76_17505 [XCQ16986.1]; ABXS76_09085 [XCQ21014.1]; ABXS76_20455 [XCQ17536.1]
GH39 (1): ABXS76_18985 [XCQ17259.1]
GH42 (5): ABXS76_23610 [XCQ18126.1]; ABXS76_23410 [XCQ18089.1]; ABXS76_05955 [XCQ20455.1]; ABXS76_09420 [XCQ21078.1]; ABXS76_11720 [XCQ21498.1]
GH43 (10): ABXS76_17835 [XCQ17044.1]; ABXS76_11455 (fragment) [XCQ21449.1]; ABXS76_28215 [XCQ18978.1]; ABXS76_28240 [XCQ22476.1]; ABXS76_19010 [XCQ17263.1]; ABXS76_20640 [XCQ17569.1]; ABXS76_17670 [XCQ17014.1]; ABXS76_28220 [XCQ22475.1]; ABXS76_17440 (fragment) [XCQ16974.1]; ABXS76_18630 [XCQ17193.1]
GH43+CBM13 (1): ABXS76_04935 [XCQ20264.1]
GH43+CBM22+CBM91 (1): ABXS76_11930 [XCQ21536.1]
GH43+CBM32 (1): ABXS76_19015 [XCQ17264.1]
GH43+CBM32+CBM42 (1): ABXS76_04215 [XCQ20130.1]
GH43+CBM42 (1): ABXS76_11460 (fragment) [XCQ21450.1]
GH43+CBM6 (1): ABXS76_19550 [XCQ17366.1]
GH43+CBM6+CBM36 (1): ABXS76_11935 [XCQ21537.1]
GH43+CBM91 (7): ABXS76_19545 [XCQ17365.1]; ABXS76_10960 [XCQ21353.1]; ABXS76_30085 [XCQ19316.1]; ABXS76_18605 [XCQ17188.1]; ABXS76_09780 [XCQ21144.1]; ABXS76_18090 [XCQ17089.1]; ABXS76_28270 [XCQ22477.1]
GH43+GH43 (2): ABXS76_18680 [XCQ17202.1]; ABXS76_24440 [XCQ18276.1]
GH48+CBM3 (1): ABXS76_28360 [XCQ19004.1]
GH51 (4): ABXS76_28345 [XCQ19001.1]; ABXS76_19165 [XCQ17291.1]; ABXS76_20635 [XCQ17568.1]; ABXS76_03000 [XCQ22219.1]
GH52 (1): ABXS76_17220 [XCQ16933.1]
GH53 (2): ABXS76_08945 [XCQ22267.1]; ABXS76_23615 [XCQ18127.1]
GH67 (1): ABXS76_17225 [XCQ16934.1]
GH68 (1): ABXS76_11985 [XCQ21547.1]
GH74 (1): ABXS76_27820 [XCQ18904.1]
GH74+CBM3 (1): ABXS76_23380 [XCQ18083.1]
GH78 (1): ABXS76_15925 [XCQ16690.1]
GH85 (1): ABXS76_09050 [XCQ21009.1]
GH88 (2): ABXS76_18315 [XCQ17132.1]; ABXS76_01685 [XCQ19709.1]
GH94 (2): ABXS76_30025 [XCQ19304.1]; ABXS76_05905 [XCQ20445.1]
GH95 (5): ABXS76_19965 [XCQ17443.1]; ABXS76_07920 [XCQ20809.1]; ABXS76_19350 (fragment) [XCQ17327.1]; ABXS76_17930 [XCQ17061.1]; ABXS76_19345 (fragment) [XCQ17326.1]
GH105 (9): ABXS76_04625 [XCQ20207.1]; ABXS76_09790 [XCQ21146.1]; ABXS76_19970 [XCQ17444.1]; ABXS76_10665 [XCQ21300.1]; ABXS76_02215 [XCQ22211.1]; ABXS76_19985 [XCQ17447.1]; ABXS76_22035 [XCQ17829.1]; ABXS76_30125 [XCQ19323.1]; ABXS76_18100 [XCQ17091.1]
GH106 (2): ABXS76_17480 [XCQ16981.1]; ABXS76_09775 [XCQ21143.1]
GH112 (1): ABXS76_30120 (GnpA) [XCQ19322.1]
GH113 (1): ABXS76_05005 [XCQ22231.1]
GH121 (1): ABXS76_17625 [XCQ17006.1]
GH125 (3): ABXS76_20475 [XCQ17540.1]; ABXS76_09090 [XCQ21015.1]; ABXS76_28545 [XCQ19040.1]
GH126 (1): ABXS76_04565 [XCQ20195.1]
GH127 (1): ABXS76_17620 [XCQ17005.1]
GH130 (3): ABXS76_04975 [XCQ20272.1]; ABXS76_05000 [XCQ20277.1]; ABXS76_15800 [XCQ16666.1]
GH146 (1): ABXS76_29530 [XCQ19219.1]
GH171 (1): ABXS76_01745 [XCQ19719.1]
GH193 (1): ABXS76_15745 [XCQ16657.1]
GHnc (2): ABXS76_21755 [XCQ17776.1]; ABXS76_19335 [XCQ17324.1]
GT1 (4): ABXS76_02565 [XCQ19836.1]; ABXS76_27870 (PssE) (fragment) [XCQ18914.1]; ABXS76_18800 [XCQ17226.1]; ABXS76_27875 (PssD) (fragment) [XCQ18915.1]
GT2 (27): ABXS76_03965 [XCQ20083.1]; ABXS76_20425 [XCQ17531.1]; ABXS76_13770 [XCQ21876.1]; ABXS76_09285 [XCQ21051.1]; ABXS76_09520 [XCQ21097.1]; ABXS76_26230 [XCQ18619.1]; ABXS76_04580 [XCQ20198.1]; ABXS76_06135 [XCQ20489.1]; ABXS76_27860 [XCQ18912.1]; ABXS76_26790 [XCQ18723.1]; ABXS76_06505 [XCQ20557.1]; ABXS76_09270 [XCQ21048.1]; ABXS76_03960 [XCQ20082.1]; ABXS76_09260 [XCQ22272.1]; ABXS76_06790 [XCQ20611.1]; ABXS76_09525 [XCQ21098.1]; ABXS76_09265 [XCQ21047.1]; ABXS76_20780 [XCQ17595.1]; ABXS76_06825 [XCQ20618.1]; ABXS76_05250 [XCQ20323.1]; ABXS76_06830 [XCQ20619.1]; ABXS76_08030 [XCQ20831.1]; ABXS76_27850 [XCQ18910.1]; ABXS76_06490 [XCQ20554.1]; ABXS76_20350 [XCQ17516.1]; ABXS76_01045 [XCQ19585.1]; ABXS76_25535 [XCQ18483.1]
GT2+GT2 (1): ABXS76_06780 [XCQ20609.1]
GT4 (10): ABXS76_10715 [XCQ21310.1]; ABXS76_09495 [XCQ21093.1]; ABXS76_26005 [XCQ18574.1]; ABXS76_27865 [XCQ18913.1]; ABXS76_09540 [XCQ21101.1]; ABXS76_15120 (BshA) [XCQ22133.1]; ABXS76_05245 [XCQ20322.1]; ABXS76_09555 [XCQ21103.1]; ABXS76_23850 [XCQ18172.1]; ABXS76_05050 [XCQ20284.1]
GT5 (1): ABXS76_16530 (GlgA) [XCQ16805.1]
GT26 (2): ABXS76_02010 [XCQ19750.1]; ABXS76_06345 [XCQ20528.1]
GT28 (3): ABXS76_25580 [XCQ18492.1]; ABXS76_12930 (MurG) [XCQ21723.1]; ABXS76_27940 [XCQ18927.1]
GT35 (1): ABXS76_21590 [XCQ17745.1]
GT51 (3): ABXS76_03025 [XCQ19908.1]; ABXS76_13485 [XCQ21823.1]; ABXS76_16185 [XCQ16739.1]
GT119 (5): ABXS76_06180 [XCQ20497.1]; ABXS76_13535 (FtsW) [XCQ21833.1]; ABXS76_06185 [XCQ20498.1]; ABXS76_21285 [XCQ17690.1]; ABXS76_12925 (SpovE) [XCQ21722.1]
GTnc (2): ABXS76_27855 [XCQ18911.1]; ABXS76_14560 [XCQ22024.1]
GTnc+GT2 (1): ABXS76_08035 [XCQ20832.1]
PL1 (2): ABXS76_04960 [XCQ20269.1]; ABXS76_11730 [XCQ22294.1]
PL1+CBM108+CE8 (1): ABXS76_18095 [XCQ17090.1]
PL3 (1): ABXS76_29795 [XCQ19268.1]
PL4 (1): ABXS76_04125 [XCQ20112.1]
PL9 (2): ABXS76_13895 [XCQ21897.1]; ABXS76_11830 [XCQ21518.1]
PL10 (1): ABXS76_23815 (PelA) [XCQ18165.1]
PL11 (2): ABXS76_29015 [XCQ22486.1]; ABXS76_00995 [XCQ22202.1]
PL11+CE12+CE12 (1): ABXS76_18575 [XCQ17182.1]
PL15 (1): ABXS76_28890 [XCQ19105.1]
PL33 (1): ABXS76_01695 [XCQ19711.1]
PLnc (2): ABXS76_23205 (fragment) [XCQ18052.1]; ABXS76_24655 [XCQ18316.1]
CE2 (1): ABXS76_04185 [XCQ20124.1]
CE4 (12): ABXS76_12040 [XCQ21558.1]; ABXS76_24985 (PdaA) [XCQ18379.1]; ABXS76_00050 [XCQ19401.1]; ABXS76_10485 [XCQ21266.1]; ABXS76_22805 [XCQ17975.1]; ABXS76_14805 [XCQ22073.1]; ABXS76_07265 (PdaB) [XCQ20701.1]; ABXS76_23690 [XCQ18142.1]; ABXS76_21390 [XCQ17710.1]; ABXS76_12435 [XCQ21630.1]; ABXS76_16560 [XCQ16811.1]; ABXS76_02575 [XCQ19838.1]
CE4+CBM36 (1): ABXS76_22170 [XCQ17855.1]
CE8 (1): ABXS76_04630 [XCQ20208.1]
CE9 (1): ABXS76_09740 (NagA) [XCQ21137.1]
CE12 (2): ABXS76_21465 [XCQ22398.1]; ABXS76_00150 [XCQ19420.1]
CE14 (1): ABXS76_15115 (Bshb1) [XCQ22132.1]
CBM9 (1): ABXS76_24445 [XCQ18277.1]
CBM12+GH18 (1): ABXS76_04635 [XCQ22228.1]
CBM13 (1): ABXS76_18345 [XCQ17138.1]
CBM22+GH10+CBM9+CBM9 (2): ABXS76_25060 [XCQ18392.1]; ABXS76_18480 [XCQ17164.1]
CBM32 (1): ABXS76_24870 [XCQ18356.1]
CBM32+CBM32+GH81+CBM32+CBM32+CBM32+CBM32 (1): ABXS76_11915 [XCQ21534.1]
CBM32+GH53+CBM47 (1): ABXS76_15490 [XCQ16610.1]
CBM34+GH13 (3): ABXS76_01125 [XCQ19601.1]; ABXS76_16535 [XCQ16806.1]; ABXS76_29445 [XCQ19203.1]
CBM35+CBM35+CBM35+GH36 (1): ABXS76_17920 [XCQ17059.1]
CBM35+GH26+CBM3 (1): ABXS76_16960 [XCQ16886.1]
CBM48+GH13 (3): ABXS76_10690 (PulA) [XCQ21305.1]; ABXS76_16525 (GlgB) [XCQ16804.1]; ABXS76_10685 (PulA) [XCQ21304.1]
CBM50 (9): ABXS76_16555 [XCQ16810.1]; ABXS76_03785 [XCQ20049.1]; ABXS76_01180 [XCQ19611.1]; ABXS76_24215 [XCQ22432.1]; ABXS76_28135 [XCQ18963.1]; ABXS76_10005 [XCQ21184.1]; ABXS76_16235 [XCQ16748.1]; ABXS76_28040 [XCQ22472.1]; ABXS76_04335 [XCQ20152.1]
CBM50+CBM50 (1): ABXS76_10140 [XCQ21210.1]
CBM51 (1): ABXS76_04040 [XCQ20095.1]
CBM54 (2): ABXS76_29670 [XCQ19246.1]; ABXS76_29800 [XCQ19269.1]
CBM54+GH16+CBM4+CBM4+CBM6+CBM4+CBM4 (1): ABXS76_18885 [XCQ17243.1]
CBM62+CBM62 (1): ABXS76_18350 [XCQ17139.1]
CBM63 (1): ABXS76_11530 [XCQ21463.1]
CBM66+CBM66+GH32+CBM66+CBM13 (1): ABXS76_18435 [XCQ17155.1]
CBM66+GH43 (1): ABXS76_21020 [XCQ17640.1]
CBM96+CBM32+PL44 (1): ABXS76_28880 [XCQ19103.1]
CBMnc (4): ABXS76_24855 [XCQ18353.1]; ABXS76_28290 [XCQ18990.1]; ABXS76_25815 [XCQ18538.1]; ABXS76_20330 [XCQ17512.1]